# Nonribosomal peptide structures - Bacillus aerophilus
KEGG pathway baer01054
Organism: Bacillus aerophilus (Prokaryotes > Bacteria > Bacilli > Bacillus)
Projected from a reference pathway through KEGG orthologs, so not all of it need apply to this organism.
Class: Metabolism > Metabolism of terpenoids and polyketides

Genes
  BAE_09530: non-ribosomal peptide synthetase [K15654]
  BAE_09535: non-ribosomal peptide synthetase [K15655]
  BAE_09540: non-ribosomal peptide synthetase [K15656]
  BAE_13600: aspartate racemase [K01779; EC 5.1.1.13]
